Terpenoid biosynthesis in Botrytis elliptica

Class: Secondary metabolite biosynthesis. Proteins placed by automatic annotation (unreviewed entries).

Member: 4-hydroxybenzoate polyprenyltransferase (EC 2.5.1.39). Genes: BELL_0113g00070 (A0A4Z1JU09)
  an all-trans-polyprenyl diphosphate + 4-hydroxybenzoate = a 4-hydroxy-3-(all-trans-polyprenyl)benzoate + diphosphate [RHEA:44504]
